Organism: Lupinus albus
Source: MapMan bin assignment (PLAZA 5.0)

Genes assigned to this bin (3):
- Lalb_Chr21g0317801
- Lalb_Chr06g0174541
- Lalb_Chr04g0257491

MapMan bin: Chromatin organisation > post-translational histone modification > histone acetylation > NuA4 histone acetyltransferase complex > Piccolo module > component EPL1
Identifier: 12.3.1.1.1.1
Parent bin: Chromatin organisation > post-translational histone modification > histone acetylation > NuA4 histone acetyltransferase complex > Piccolo module
